Regulation of IFNG signaling

Organism: Rattus norvegicus
Source: Reactome R-RNO-877312; GO: regulation of type II interferon-mediated signaling pathway (GO:0060334)

Inferred computationally, by protein orthology, from the curated human pathway; names of forms and residue numbers follow that pathway's proteins.

Evidence (PubMed): 10526574, 12645661, 18031232

Part of: Interferon gamma signaling

Steps (the source gives no order):

Step 1. Dephosphorylation of p-STAT1 dimer by nuclear isoform of TCPTP
Reaction: p-STAT1 homodimer + H2O => 4 Pi + 2 STAT1-1 (Stat4)
Compartment: nucleoplasm
Enzyme or catalyst: PTPN2-1 (Ptpn2), protein tyrosine phosphatase activity (EC 3.1.3.48)
Where:
  p-STAT1 homodimer = complex of 2 phospho-Stat1 (Stat4)(1-750) {O4'-phospho-L-tyrosine at 701, O-phospho-L-serine at 727}
Evidence (PubMed): 11909529, 12138178
Follows, from another pathway: Translocation of STAT1 dimer to nucleus (in Interferon gamma signaling)

Step 2. SOCS-1 and SOCS-3 binds to p-JAK2
Reaction: IFNG:IFNGR1:JAK1:IFNGR2:p-JAK2 [plasma membrane] + SOCS-1 and SOCS-3 [cytosol] => IFNG:IFNGR1:JAK1:IFNGR2:p-JAK2:SOCS-1/-3 [plasma membrane]
Where:
  IFNG:IFNGR1:JAK1:IFNGR2:p-JAK2 = complex of IFNGR complex with p-JAK2, IFNG dimer
  IFNGR complex with p-JAK2 = complex of 2 IFNGR1:JAK1, 2 IFNGR2:p-JAK2
  IFNGR1:JAK1 = complex of IFNGR1, A0A8I6AM23
  IFNGR2:p-JAK2 = complex of IFNGR2, p-Y1007-Jak2
  p-Y1007-Jak2: with O4'-phospho-L-tyrosine at 1007
  IFNG dimer = complex of 2 IFNG
  SOCS-1 and SOCS-3 = any of SOCS1, SOCS3
  IFNG:IFNGR1:JAK1:IFNGR2:p-JAK2:SOCS-1/-3 = complex of IFNG:IFNGR1:JAK1:IFNGR2:p-JAK2, SOCS-1 and SOCS-3
Evidence (PubMed): 10064597, 10421843
Follows, from another pathway: Phosphorylation of JAK2 (in Interferon gamma signaling)

Step 3. PIAS1 binds p-STAT1 dimer
Reaction: PIAS1 + p-STAT1 homodimer + SUMO1 => p-STAT1 dimer:PIAS:SUMO1
Compartment: nucleoplasm
Where:
  p-STAT1 dimer:PIAS:SUMO1 = complex of PIAS1, p-STAT1 homodimer, SUMO1
Evidence (PubMed): 10805787, 18031232, 12855578
Follows, from another pathway: Translocation of STAT1 dimer to nucleus (in Interferon gamma signaling)

Members (11): A0A8I6AM23, Ifng, Ifngr1, Ifngr2, Jak2, Pias1, Ptpn2, Socs1, Socs3, Stat4, Sumo1